Glycine biosynthesis in Thiomonas bhubaneswarensis

Class: Amino-acid biosynthesis. Proteins placed by automatic annotation (unreviewed entries).

Sub-pathway: glycine from L-serine
Step 1 of 1: glycine hydroxymethyltransferase (EC 2.1.2.1). Genes: glyA (Ga0061069_102124, A0A0K6HUK4)
  (6R)-5,10-methylene-5,6,7,8-tetrahydrofolate + glycine + H2O = (6S)-5,6,7,8-tetrahydrofolate + L-serine [RHEA:15481]
